A KEGG organism pathway
Organism: Borreliella sinica (Prokaryotes > Bacteria > Spirochaetota > Borreliella)
Derived from the reference map by orthology, which does not show that the pathway is active here.
Only part of this genome's gene assignments is listed here.

Genes:
secA (QIA41_03530): preprotein translocase subunit SecA [K03070; EC 7.4.2.8]
secD (QIA41_00980): preprotein translocase subunit SecD [K03072]
secE (QIA41_02330): preprotein translocase subunit SecE [K03073]
secF (QIA41_00975): preprotein translocase subunit SecF [K03074]
secG (QIA41_04010): preprotein translocase subunit SecG [K03075]
secY (QIA41_01780): preprotein translocase subunit SecY [K03076]
ffh (QIA41_00770): signal recognition particle subunit SRP54 [K03106; EC 3.6.5.4]
ftsY (QIA41_03900): fused signal recognition particle receptor [K03110]
yajC (QIA41_00985): preprotein translocase subunit YajC [K03210]
yidC (QIA41_02075): YidC/Oxa1 family membrane protein insertase [K03217]

Name of this pathway: Bacterial secretion system - Borreliella sinica
KEGG pathway bsin03070
Class: Environmental Information Processing > Membrane transport

Gram-negative bacteria secrete a wide range of proteins whose functions include biogenesis of organelles, such as pilli and flagella, nutrient acquisition, virulence, and efflux of drugs and other toxins. Six distinct secretion systems have been shown to mediate protein export through the inner and outer membranes of Gram-negative bacteria. These pathways are highly conserved throughout the Gram-negative bacterial species. In Gram-positive bacteria, secreted proteins are commonly translocated across the single membrane by the Sec pathway or the two-arginine (Tat) pathway.
